Glycolysis in Nonomuraea endophytica

Class: Carbohydrate degradation. Proteins placed by automatic annotation (unreviewed entries).

Sub-pathway: D-glyceraldehyde 3-phosphate and glycerone phosphate from D-glucose
Step 2 of 4: glucose-6-phosphate isomerase (EC 5.3.1.9). Genes: pgi (HNR40_004126, A0A7W8EFD1)
  alpha-D-glucose 6-phosphate = beta-D-fructose 6-phosphate [RHEA:11816]
Step 3 of 4: diphosphate--fructose-6-phosphate 1-phosphotransferase (EC 2.7.1.90). Genes: pfp (HNR40_010473, A0A7W8AER4)
  beta-D-fructose 6-phosphate + diphosphate = beta-D-fructose 1,6-bisphosphate + phosphate + H(+) [RHEA:13613]
Step 4 of 4: fructose-bisphosphate aldolase (EC 4.1.2.13). Genes: HNR40_001137 (A0A7W7ZXL3)
  beta-D-fructose 1,6-bisphosphate = D-glyceraldehyde 3-phosphate + dihydroxyacetone phosphate [RHEA:14729]

Sub-pathway: D-glyceraldehyde 3-phosphate from glycerone phosphate
Step 1 of 1: triose-phosphate isomerase (EC 5.3.1.1). Genes: tpiA (HNR40_009799, A0A7W8AFQ4)
  D-glyceraldehyde 3-phosphate = dihydroxyacetone phosphate [RHEA:18585]

Sub-pathway: pyruvate from D-glyceraldehyde 3-phosphate
Step 2 of 5: phosphoglycerate kinase (EC 2.7.2.3). Genes: pgk (HNR40_009798, A0A7W8AEN9)
  (2R)-3-phosphoglycerate + ATP = (2R)-3-phospho-glyceroyl phosphate + ADP [RHEA:14801]
Step 3 of 5: phosphoglycerate mutase (2,3-diphosphoglycerate-dependent) (EC 5.4.2.11); phosphoglycerate mutase (2,3-diphosphoglycerate-independent) (EC 5.4.2.12). Genes: gpmA (HNR40_000672, A0A7W7ZWT0)
  (2R)-2-phosphoglycerate = (2R)-3-phosphoglycerate [RHEA:15901]
Step 4 of 5: phosphopyruvate hydratase (EC 4.2.1.11). Genes: eno (HNR40_006268, A0A7W8A837)
  (2R)-2-phosphoglycerate = phosphoenolpyruvate + H2O [RHEA:10164]
Step 5 of 5: pyruvate kinase (EC 2.7.1.40). Genes: HNR40_002676 (A0A7W8A0D5)
  pyruvate + ATP = phosphoenolpyruvate + ADP + H(+) [RHEA:18157]
